A KEGG organism pathway
Organism: Ligilactobacillus ruminis (Prokaryotes > Bacteria > Bacilli > Ligilactobacillus)
The steps and any description are KEGG's general ones. This genome's genes are matched to them by orthology.

Genes:
  LRC_09100: endonuclease III / DNA lyase [K10773; EC 3.2.2.-, 4.2.99.18]
  ung (LRC_06540): Uracil-DNA glycosylase [K03648; EC 3.2.2.27]
  mutM (LRC_10880): Formamidopyrimidine-DNA glycosylase [K10563; EC 3.2.2.23, 4.2.99.18]
  LRC_13320: DNA-3-methyladenine glycosylase [K01246; EC 3.2.2.20]
  xthA (LRC_06580): Exodeoxyribonuclease III [K01142; EC 3.1.11.2]
  LRC_11570: AP endonuclease [K01151; EC 3.1.21.2]
  polA (LRC_10890): DNA polymerase I [K02335; EC 2.7.7.7]
  lig (LRC_05030): NAD-dependent DNA ligase [K01972; EC 6.5.1.2]

The pathway described above: Base excision repair - Ligilactobacillus ruminis
KEGG pathway lrm03410
Class: Genetic Information Processing > Replication and repair

Base excision repair (BER) is the predominant DNA damage repair pathway for the processing of small base lesions, derived from oxidation and alkylation damages. BER is normally defined as DNA repair initiated by lesion-specific DNA glycosylases and completed by either of the two sub-pathways: short-patch BER where only one nucleotide is replaced and long-patch BER where 2-13 nucleotides are replaced. Each sub-pathway of BER relies on the formation of protein complexes that assemble at the site of the DNA lesion and facilitate repair in a coordinated fashion. This process of complex formation appears to provide an increase in specificity and efficiency to the BER pathway, thereby facilitating the maintenance of genome integrity by preventing the accumulation of highly toxic repair intermediates.
